Organism: Terrimicrobium sacchariphilum. Proteins placed by automatic annotation (unreviewed entries).

Sub-pathway: glycine from L-serine
Step 1 of 1: glycine hydroxymethyltransferase (EC 2.1.2.1). Genes: glyA (TSACC_2102, A0A146G4F0)
  (6R)-5,10-methylene-5,6,7,8-tetrahydrofolate + glycine + H2O = (6S)-5,6,7,8-tetrahydrofolate + L-serine [RHEA:15481]

Pathway: glycine biosynthesis (amino-acid biosynthesis) in Terrimicrobium sacchariphilum.
